A KEGG organism pathway
Organism: Pelosinus sp. UFO1 (Prokaryotes > Bacteria > other Bacillota > Pelosinus)
Derived from the reference map by orthology, which does not show that the pathway is active here.

Genes
UFO1_1507: endonuclease III [K10773; EC 3.2.2.-, 4.2.99.18]
UFO1_1598: Uracil-DNA glycosylase [K03648; EC 3.2.2.27]
UFO1_0415: A/G-specific adenine glycosylase [K03575; EC 3.2.2.31]
UFO1_0918: 3-methyladenine DNA glycosylase [K03652; EC 3.2.2.21]
UFO1_1575: Formamidopyrimidine-DNA glycosylase [K10563; EC 3.2.2.23, 4.2.99.18]
UFO1_3673: HhH-GPD family protein [K01247; EC 3.2.2.21]
UFO1_0348: exodeoxyribonuclease III Xth [K01142; EC 3.1.11.2]
UFO1_1528: Xylose isomerase domain-containing protein TIM barrel [K01151; EC 3.1.21.2]
UFO1_3674: endonuclease 4 [K01151; EC 3.1.21.2]
UFO1_1574: DNA polymerase I [K02335; EC 2.7.7.7]
UFO1_1910: single-stranded-DNA-specific exonuclease RecJ [K07462; EC 3.1.-.-]
UFO1_1402: DNA ligase [K01972; EC 6.5.1.2]

Name of this pathway: Base excision repair - Pelosinus sp. UFO1
KEGG pathway puf03410
Class: Genetic Information Processing > Replication and repair

Base excision repair (BER) is the predominant DNA damage repair pathway for the processing of small base lesions, derived from oxidation and alkylation damages. BER is normally defined as DNA repair initiated by lesion-specific DNA glycosylases and completed by either of the two sub-pathways: short-patch BER where only one nucleotide is replaced and long-patch BER where 2-13 nucleotides are replaced. Each sub-pathway of BER relies on the formation of protein complexes that assemble at the site of the DNA lesion and facilitate repair in a coordinated fashion. This process of complex formation appears to provide an increase in specificity and efficiency to the BER pathway, thereby facilitating the maintenance of genome integrity by preventing the accumulation of highly toxic repair intermediates.
